Clusters of the STRING functional association network
Organism: Streptomyces olivochromogenes

Cyclophilin type peptidyl-prolyl cis-trans isomerase/CLD, and RNA helicase activity: KUN47571.1 (Peptidylprolyl isomerase); KUN47205.1 (Peptidylprolyl isomerase); KUN44563.1 (RNA helicase); KUN43012.1 (ATP-dependent RNA helicase HrpA); KUN33231.1 (DEAD/DEAH box helicase)
Mixed, incl. Metal binding domain of Ada, and RNA helicase activity: nnrE (Bifunctional ADP-dependent (S)-NAD(P)H-hydrate dehydratase/NAD(P)H-hyd); KUN46606.1 (DEAD/DEAH box helicase); KUN43157.1 (Hydrolase); KUN42651.1 (GDP-mannose pyrophosphatase); KUN38995.1 (Metal-binding protein); KUN38996.1 (Hypothetical protein)
Mixed, incl. Methyltransferase HemK-like, and Peptide chain release factor: KUN46454.1 (Transcriptional regulator); prfA (Peptide chain release factor 1); prmC (protein-(glutamine-N5) methyltransferase, release factor-specific); KUN46457.1 (threonylcarbamoyl-AMP synthase); KUN46458.1 (Protein tyrosine phosphatase)
Mixed, incl. Sigma-70 factor, region 1.2, and RNA polymerase: whiB_2 (Transcription factor WhiB); hrdB (RNA polymerase subunit sigma-70); rpoZ (DNA-directed RNA polymerase subunit omega); rbpA-2 (Hypothetical protein); fnr (Transcriptional regulator); rpoC (DNA-directed RNA polymerase subunit beta); rpoB (DNA-directed RNA polymerase subunit beta); cya (Adenylate cyclase); whiB7 (DNA-binding protein); hrdA (RNA polymerase subunit sigma-70); KUN46042.1 (Fur family transcriptional regulator); KUN44877.1 (CarD family transcriptional regulator); KUN44345.1 (Crp/Fnr family transcriptional regulator); hrdB-2 (RNA polymerase subunit sigma); fnr_1 (Crp/Fnr family transcriptional regulator); hrdD (RNA polymerase subunit sigma); KUN35893.1 (Transcriptional regulator); KUN33230.1 (Hypothetical protein)
Mixed, incl. RNA polymerase, and Sigma-70 factor, region 1.2: whiB_2 (Transcription factor WhiB); rpoZ (DNA-directed RNA polymerase subunit omega); rbpA-2 (Hypothetical protein); rpoC (DNA-directed RNA polymerase subunit beta); rpoB (DNA-directed RNA polymerase subunit beta); whiB7 (DNA-binding protein); hrdA (RNA polymerase subunit sigma-70); KUN46042.1 (Fur family transcriptional regulator); KUN44877.1 (CarD family transcriptional regulator); hrdB-2 (RNA polymerase subunit sigma); hrdD (RNA polymerase subunit sigma)
RNA polymerase, and RbpA superfamily: rpoZ (DNA-directed RNA polymerase subunit omega); rbpA-2 (Hypothetical protein); rpoC (DNA-directed RNA polymerase subunit beta); rpoB (DNA-directed RNA polymerase subunit beta); KUN44877.1 (CarD family transcriptional regulator)
Chaperone, and ATP-dependent peptidase activity: dnaK (Fe-S protein assembly chaperone HscA); groEL (Molecular chaperone GroEL); groS (Molecular chaperone GroES); KUN46195.1 (Hypothetical protein); lon (Lon protease); dnaJ2 (Molecular chaperone DnaJ); hrcA (HrcA family transcriptional regulator); clpX (ATP-dependent Clp protease ATP-binding subunit ClpX); clpP (ATP-dependent Clp protease proteolytic subunit); clpP1 (ATP-dependent Clp protease proteolytic subunit); KUN45443.1 (Molecular chaperone HtpG); ftsH_1 (Cell division protein FtsH); groEL-2 (Molecular chaperone GroEL); KUN44253.1 (NDP-hexose 4-ketoreductase); ftsH_2 (Cell division protein FtsH); clpB (ATP-dependent chaperone ClpB); hspR (Heat-shock protein HspR); dnaJ1 (Molecular chaperone DnaJ); grpE (Molecular chaperone GrpE); dnaK-2 (Fe-S protein assembly chaperone HscA); KUN44172.1 (Thioredoxin); clpB_1 (ATP-dependent chaperone ClpB); cbpM_1 (MerR family transcriptional regulator); KUN44025.1 (Molecular chaperone DnaJ); grpE-2 (Molecular chaperone GrpE); dnaK_2 (Molecular chaperone DnaK); KUN43074.1 (Rhomboid family intramembrane serine protease); clpP3 (ATP-dependent Clp protease proteolytic subunit); clpP4 (ATP-dependent Clp protease proteolytic subunit); KUN42581.1 (Hypothetical protein); trxB_2 (Cyclic nucleotide-binding protein); KUN42583.1 (Hypothetical protein); KUN42584.1 (Thioredoxin); clpB_2 (ATP-dependent chaperone ClpB); cbpM_2 (MerR family transcriptional regulator); KUN42591.1 (Hypothetical protein); clpP5 (ATP-dependent Clp protease proteolytic subunit); KUN41388.1 (Chaperonin); KUN40633.1 (Hypothetical protein)
Chaperone, and ATP-dependent peptidase activity: dnaK (Fe-S protein assembly chaperone HscA); groEL (Molecular chaperone GroEL); groS (Molecular chaperone GroES); KUN46195.1 (Hypothetical protein); lon (Lon protease); dnaJ2 (Molecular chaperone DnaJ); hrcA (HrcA family transcriptional regulator); clpX (ATP-dependent Clp protease ATP-binding subunit ClpX); clpP (ATP-dependent Clp protease proteolytic subunit); clpP1 (ATP-dependent Clp protease proteolytic subunit); KUN45443.1 (Molecular chaperone HtpG); ftsH_1 (Cell division protein FtsH); groEL-2 (Molecular chaperone GroEL); KUN44253.1 (NDP-hexose 4-ketoreductase); ftsH_2 (Cell division protein FtsH); clpB (ATP-dependent chaperone ClpB); hspR (Heat-shock protein HspR); dnaJ1 (Molecular chaperone DnaJ); grpE (Molecular chaperone GrpE); dnaK-2 (Fe-S protein assembly chaperone HscA); KUN44172.1 (Thioredoxin); clpB_1 (ATP-dependent chaperone ClpB); cbpM_1 (MerR family transcriptional regulator); KUN44025.1 (Molecular chaperone DnaJ); grpE-2 (Molecular chaperone GrpE); dnaK_2 (Molecular chaperone DnaK); KUN43074.1 (Rhomboid family intramembrane serine protease); clpP3 (ATP-dependent Clp protease proteolytic subunit); clpP4 (ATP-dependent Clp protease proteolytic subunit); clpB_2 (ATP-dependent chaperone ClpB); clpP5 (ATP-dependent Clp protease proteolytic subunit); KUN41388.1 (Chaperonin); KUN40633.1 (Hypothetical protein)
Chaperone, and Protein quality control for misfolded or incompletely synthesized proteins: dnaK (Fe-S protein assembly chaperone HscA); groEL (Molecular chaperone GroEL); groS (Molecular chaperone GroES); lon (Lon protease); dnaJ2 (Molecular chaperone DnaJ); hrcA (HrcA family transcriptional regulator); clpX (ATP-dependent Clp protease ATP-binding subunit ClpX); clpP (ATP-dependent Clp protease proteolytic subunit); clpP1 (ATP-dependent Clp protease proteolytic subunit); KUN45443.1 (Molecular chaperone HtpG); groEL-2 (Molecular chaperone GroEL); KUN44253.1 (NDP-hexose 4-ketoreductase); clpB (ATP-dependent chaperone ClpB); hspR (Heat-shock protein HspR); dnaJ1 (Molecular chaperone DnaJ); grpE (Molecular chaperone GrpE); dnaK-2 (Fe-S protein assembly chaperone HscA); KUN44172.1 (Thioredoxin); clpB_1 (ATP-dependent chaperone ClpB); cbpM_1 (MerR family transcriptional regulator); KUN44025.1 (Molecular chaperone DnaJ); grpE-2 (Molecular chaperone GrpE); dnaK_2 (Molecular chaperone DnaK); clpP3 (ATP-dependent Clp protease proteolytic subunit); clpP4 (ATP-dependent Clp protease proteolytic subunit); clpB_2 (ATP-dependent chaperone ClpB); clpP5 (ATP-dependent Clp protease proteolytic subunit); KUN41388.1 (Chaperonin)
Stress response, and ATP-dependent protein folding chaperone: dnaK (Fe-S protein assembly chaperone HscA); groEL (Molecular chaperone GroEL); groS (Molecular chaperone GroES); lon (Lon protease); dnaJ2 (Molecular chaperone DnaJ); hrcA (HrcA family transcriptional regulator); KUN45443.1 (Molecular chaperone HtpG); groEL-2 (Molecular chaperone GroEL); clpB (ATP-dependent chaperone ClpB); hspR (Heat-shock protein HspR); dnaJ1 (Molecular chaperone DnaJ); grpE (Molecular chaperone GrpE); dnaK-2 (Fe-S protein assembly chaperone HscA); KUN44172.1 (Thioredoxin); clpB_1 (ATP-dependent chaperone ClpB); cbpM_1 (MerR family transcriptional regulator); KUN44025.1 (Molecular chaperone DnaJ); grpE-2 (Molecular chaperone GrpE); dnaK_2 (Molecular chaperone DnaK); KUN41388.1 (Chaperonin)
Stress response, and De novo post-translational protein folding: dnaK (Fe-S protein assembly chaperone HscA); groEL (Molecular chaperone GroEL); groS (Molecular chaperone GroES); dnaJ2 (Molecular chaperone DnaJ); hrcA (HrcA family transcriptional regulator); KUN45443.1 (Molecular chaperone HtpG); groEL-2 (Molecular chaperone GroEL); clpB (ATP-dependent chaperone ClpB); hspR (Heat-shock protein HspR); dnaJ1 (Molecular chaperone DnaJ); grpE (Molecular chaperone GrpE); dnaK-2 (Fe-S protein assembly chaperone HscA); KUN41388.1 (Chaperonin)
De novo post-translational protein folding, and Hsp70 protein: dnaK (Fe-S protein assembly chaperone HscA); groS (Molecular chaperone GroES); dnaJ2 (Molecular chaperone DnaJ); KUN45443.1 (Molecular chaperone HtpG); groEL-2 (Molecular chaperone GroEL)
Stress response: clpB (ATP-dependent chaperone ClpB); hspR (Heat-shock protein HspR); dnaJ1 (Molecular chaperone DnaJ); grpE (Molecular chaperone GrpE); dnaK-2 (Fe-S protein assembly chaperone HscA)
Stress response, and MerR HTH family regulatory protein: KUN44172.1 (Thioredoxin); clpB_1 (ATP-dependent chaperone ClpB); cbpM_1 (MerR family transcriptional regulator); KUN44025.1 (Molecular chaperone DnaJ); grpE-2 (Molecular chaperone GrpE); dnaK_2 (Molecular chaperone DnaK)
Clp protease, and Clp ATPase, C-terminal: clpX (ATP-dependent Clp protease ATP-binding subunit ClpX); clpP (ATP-dependent Clp protease proteolytic subunit); clpP1 (ATP-dependent Clp protease proteolytic subunit); KUN44253.1 (NDP-hexose 4-ketoreductase); clpP3 (ATP-dependent Clp protease proteolytic subunit); clpP4 (ATP-dependent Clp protease proteolytic subunit)
Peptidase M41, and Prohibitin homologues: KUN46195.1 (Hypothetical protein); ftsH_1 (Cell division protein FtsH); ftsH_2 (Cell division protein FtsH); KUN43074.1 (Rhomboid family intramembrane serine protease); KUN40633.1 (Hypothetical protein)
Mixed, incl. MerR HTH family regulatory protein, and Zinc finger, UBP-type: KUN42581.1 (Hypothetical protein); trxB_2 (Cyclic nucleotide-binding protein); KUN42583.1 (Hypothetical protein); KUN42584.1 (Thioredoxin); cbpM_2 (MerR family transcriptional regulator)
Mixed, incl. tRNA modification, and NusB family: KUN47608.1 (Hypothetical protein); fmt (methionyl-tRNA formyltransferase); KUN47613.1 (rRNA cytosine-C5-methyltransferase); KUN45605.1 (N-acetylmuramoyl-L-alanine amidase); mnmA (tRNA-specific 2-thiouridylase); rlmN (23S rRNA (adenine(2503)-C2)-methyltransferase); rimO (Ribosomal protein S12 methylthiotransferase RimO); miaB ((dimethylallyl)adenosine tRNA methylthiotransferase); KUN43776.1 (Hypothetical protein); KUN43777.1 (Hypothetical protein); miaA (tRNA dimethylallyltransferase); KUN43779.1 (Hypothetical protein); hflX (ATP-binding protein); KUN43605.1 (Hypothetical protein)
Mixed, incl. NusB family, and Methylthiotransferase: fmt (methionyl-tRNA formyltransferase); KUN47613.1 (rRNA cytosine-C5-methyltransferase); rlmN (23S rRNA (adenine(2503)-C2)-methyltransferase); rimO (Ribosomal protein S12 methylthiotransferase RimO); KUN43605.1 (Hypothetical protein)
Mixed, incl. Methylthiotransferase, and Antitoxin Rv0909/MT0933: miaB ((dimethylallyl)adenosine tRNA methylthiotransferase); KUN43776.1 (Hypothetical protein); KUN43777.1 (Hypothetical protein); miaA (tRNA dimethylallyltransferase); KUN43779.1 (Hypothetical protein); hflX (ATP-binding protein)
Mixed, incl. Copper, and Pyridoxal phosphate-dependent decarboxylase: KUN49958.1 (Amino acid decarboxylase); KUN43535.1 (Hypothetical protein); KUN43536.1 (Copper amine oxidase); KUN37918.1 (NAD-dependent epimerase); KUN37919.1 (AraC family transcriptional regulator)
Non-ribosomal peptide synthetase, C-terminal, and Protein-L-isoaspartate(D-aspartate) O-methyltransferase (PCMT): KUN47327.1 (Amino acid adenylation protein); KUN46422.1 (Peptide synthetase); KUN44179.1 (Peptide synthetase); KUN43736.1 (DegT/DnrJ/EryC1/StrS aminotransferase); KUN38708.1 (Methyltransferase type 11)
Mixed, incl. rRNA methyltransferase activity, and PQQ-like domain: KUN43271.1 (Hypothetical protein); KUN43272.1 (Hypothetical protein); KUN43273.1 (Glycerophosphodiester phosphodiesterase); ispE (4-diphosphocytidyl-2C-methyl-D-erythritol kinase); rsmA (Hypothetical protein); KUN43277.1 (Transglycosylase); KUN43278.1 (AraC family transcriptional regulator); KUN43279.1 (Hypothetical protein); rsmI (uroporphyrin-III methyltransferase); KUN43281.1 (Hypothetical protein)
Mixed, incl. TatD related DNase, and rRNA (adenine) methyltransferase activity: ispE (4-diphosphocytidyl-2C-methyl-D-erythritol kinase); rsmA (Hypothetical protein); KUN43277.1 (Transglycosylase); KUN43278.1 (AraC family transcriptional regulator); KUN43279.1 (Hypothetical protein)
Mixed, incl. Helix-turn-helix domain, Actinobacteria-type, and ABC-transporter extension domain: KUN48299.1 (Hypothetical protein); KUN48214.1 (Hypothetical protein); KUN48300.1 (Hypothetical protein); KUN48215.1 (ABC transporter); KUN48216.1 (Transcriptional regulator); KUN48217.1 (enoyl-CoA hydratase)
Ribonucleoside monophosphate metabolic process, and 5-Nucleotidase/apyrase: KUN48831.1 (ATP-grasp domain protein); KUN48441.1 (Hypothetical protein); KUN48558.1 (Ribokinase); KUN48019.1 (Bifunctional metallophosphatase/5'-nucleotidase); KUN47348.1 (Purine nucleoside phosphorylase); apt (Adenine phosphoribosyltransferase); pyrR (Uracil phosphoribosyltransferase); pyrB (Aspartate carbamoyltransferase); pyrC (Dihydroorotase); KUN47597.1 (Hypothetical protein); carA (Carbamoyl-phosphate synthase small subunit); carB (Carbamoyl phosphate synthase large subunit); pyrD (Dihydroorotate dehydrogenase 2); pyrF (Orotidine 5'-phosphate decarboxylase); gmk (Guanylate kinase); KUN47729.1 (Inosine-5-monophosphate dehydrogenase); KUN47630.1 (Nitrate reductase); KUN47220.1 (Purine nucleoside phosphorylase); KUN47222.1 (Uridine kinase); add1 (Adenosine deaminase); deoA (Pyrimidine-nucleoside phosphorylase); KUN47224.1 (Cytidine deaminase); purH (Phosphoribosylaminoimidazolecarboxamide formyltransferase); purN (Phosphoribosylglycinamide formyltransferase); guaA (GMP synthetase); KUN47171.1 (Inosine-5-monophosphate dehydrogenase); guaB (Inosine-5'-monophosphate dehydrogenase); adk (Adenylate kinase); KUN46884.1 (Adenosine deaminase); KUN45823.1 (Adenosine deaminase); rihB (Ribonucleoside hydrolase); pyrH (Uridylate kinase); KUN45516.1 (Adenosine deaminase); KUN45196.1 (Bifunctional metallophosphatase/5'-nucleotidase); KUN44631.1 (Purine permease); KUN44497.1 (Cytidine deaminase); KUN44411.1 (Bifunctional metallophosphatase/5'-nucleotidase); purA (Adenylosuccinate synthetase); pyrE (Orotate phosphoribosyltransferase); purE (N5-carboxyaminoimidazole ribonucleotide mutase); purK (Phosphoribosylaminoimidazole carboxylase); KUN43218.1 (Flavohemoprotein); upp (Uracil phosphoribosyltransferase); purD (Phosphoribosylamine--glycine ligase); purC (Phosphoribosylaminoimidazole-succinocarboxamide synthase); purS (Phosphoribosylformylglycinamidine synthase); purQ (Phosphoribosylformylglycinamidine synthase); purL (Phosphoribosylglycinamide synthetase); purF (Amidophosphoribosyltransferase); purM (Phosphoribosylaminoimidazole synthetase); add2 (Adenosine deaminase); KUN42302.1 (Adenylosuccinate lyase); KUN41391.1 (Non-canonical purine NTP pyrophosphatase); KUN40664.1 (Peptidase M6); KUN37246.1 (Phosphatase); KUN33469.1 (Hypothetical protein)
Ribonucleoside monophosphate metabolic process, and IMP dehydrogenase activity: KUN48831.1 (ATP-grasp domain protein); apt (Adenine phosphoribosyltransferase); pyrR (Uracil phosphoribosyltransferase); pyrB (Aspartate carbamoyltransferase); pyrC (Dihydroorotase); KUN47597.1 (Hypothetical protein); carA (Carbamoyl-phosphate synthase small subunit); carB (Carbamoyl phosphate synthase large subunit); pyrD (Dihydroorotate dehydrogenase 2); pyrF (Orotidine 5'-phosphate decarboxylase); gmk (Guanylate kinase); KUN47729.1 (Inosine-5-monophosphate dehydrogenase); KUN47630.1 (Nitrate reductase); purH (Phosphoribosylaminoimidazolecarboxamide formyltransferase); purN (Phosphoribosylglycinamide formyltransferase); guaA (GMP synthetase); KUN47171.1 (Inosine-5-monophosphate dehydrogenase); guaB (Inosine-5'-monophosphate dehydrogenase); adk (Adenylate kinase); KUN44631.1 (Purine permease); purA (Adenylosuccinate synthetase); pyrE (Orotate phosphoribosyltransferase); purE (N5-carboxyaminoimidazole ribonucleotide mutase); purK (Phosphoribosylaminoimidazole carboxylase); KUN43218.1 (Flavohemoprotein); purD (Phosphoribosylamine--glycine ligase); purC (Phosphoribosylaminoimidazole-succinocarboxamide synthase); purS (Phosphoribosylformylglycinamidine synthase); purQ (Phosphoribosylformylglycinamidine synthase); purL (Phosphoribosylglycinamide synthetase); purF (Amidophosphoribosyltransferase); purM (Phosphoribosylaminoimidazole synthetase); KUN42302.1 (Adenylosuccinate lyase); KUN41391.1 (Non-canonical purine NTP pyrophosphatase); KUN40664.1 (Peptidase M6); KUN37246.1 (Phosphatase); KUN33469.1 (Hypothetical protein)
Purine nucleoside monophosphate metabolic process, and IMP dehydrogenase activity: apt (Adenine phosphoribosyltransferase); gmk (Guanylate kinase); KUN47729.1 (Inosine-5-monophosphate dehydrogenase); purH (Phosphoribosylaminoimidazolecarboxamide formyltransferase); purN (Phosphoribosylglycinamide formyltransferase); guaA (GMP synthetase); KUN47171.1 (Inosine-5-monophosphate dehydrogenase); guaB (Inosine-5'-monophosphate dehydrogenase); adk (Adenylate kinase); purA (Adenylosuccinate synthetase); purE (N5-carboxyaminoimidazole ribonucleotide mutase); purK (Phosphoribosylaminoimidazole carboxylase); purD (Phosphoribosylamine--glycine ligase); purC (Phosphoribosylaminoimidazole-succinocarboxamide synthase); purS (Phosphoribosylformylglycinamidine synthase); purQ (Phosphoribosylformylglycinamidine synthase); purL (Phosphoribosylglycinamide synthetase); purF (Amidophosphoribosyltransferase); purM (Phosphoribosylaminoimidazole synthetase); KUN42302.1 (Adenylosuccinate lyase); KUN41391.1 (Non-canonical purine NTP pyrophosphatase); KUN37246.1 (Phosphatase); KUN33469.1 (Hypothetical protein)
De novo IMP biosynthetic process: purH (Phosphoribosylaminoimidazolecarboxamide formyltransferase); purN (Phosphoribosylglycinamide formyltransferase); purE (N5-carboxyaminoimidazole ribonucleotide mutase); purD (Phosphoribosylamine--glycine ligase); purC (Phosphoribosylaminoimidazole-succinocarboxamide synthase); purS (Phosphoribosylformylglycinamidine synthase); purQ (Phosphoribosylformylglycinamidine synthase); purL (Phosphoribosylglycinamide synthetase); purF (Amidophosphoribosyltransferase); purM (Phosphoribosylaminoimidazole synthetase)
De novo IMP biosynthetic process: purH (Phosphoribosylaminoimidazolecarboxamide formyltransferase); purN (Phosphoribosylglycinamide formyltransferase); purE (N5-carboxyaminoimidazole ribonucleotide mutase); purD (Phosphoribosylamine--glycine ligase); purC (Phosphoribosylaminoimidazole-succinocarboxamide synthase)
Phosphoribosylformylglycinamidine synthase activity, and Glutamine amidotransferase domain: purS (Phosphoribosylformylglycinamidine synthase); purQ (Phosphoribosylformylglycinamidine synthase); purL (Phosphoribosylglycinamide synthetase); purF (Amidophosphoribosyltransferase); purM (Phosphoribosylaminoimidazole synthetase)
Mixed, incl. IMP dehydrogenase activity, and AMP salvage: apt (Adenine phosphoribosyltransferase); gmk (Guanylate kinase); KUN47729.1 (Inosine-5-monophosphate dehydrogenase); guaA (GMP synthetase); KUN47171.1 (Inosine-5-monophosphate dehydrogenase); guaB (Inosine-5'-monophosphate dehydrogenase); adk (Adenylate kinase); KUN41391.1 (Non-canonical purine NTP pyrophosphatase); KUN37246.1 (Phosphatase); KUN33469.1 (Hypothetical protein)
IMP dehydrogenase activity, and PP-loop family: KUN47729.1 (Inosine-5-monophosphate dehydrogenase); guaA (GMP synthetase); KUN47171.1 (Inosine-5-monophosphate dehydrogenase); guaB (Inosine-5'-monophosphate dehydrogenase); KUN41391.1 (Non-canonical purine NTP pyrophosphatase)
De novo UMP biosynthetic process: KUN48831.1 (ATP-grasp domain protein); pyrR (Uracil phosphoribosyltransferase); pyrB (Aspartate carbamoyltransferase); pyrC (Dihydroorotase); KUN47597.1 (Hypothetical protein); carA (Carbamoyl-phosphate synthase small subunit); carB (Carbamoyl phosphate synthase large subunit); pyrD (Dihydroorotate dehydrogenase 2); pyrF (Orotidine 5'-phosphate decarboxylase); pyrE (Orotate phosphoribosyltransferase); KUN43218.1 (Flavohemoprotein); KUN40664.1 (Peptidase M6)
Pyrimidine biosynthesis: pyrR (Uracil phosphoribosyltransferase); pyrB (Aspartate carbamoyltransferase); pyrC (Dihydroorotase); carA (Carbamoyl-phosphate synthase small subunit); carB (Carbamoyl phosphate synthase large subunit); pyrF (Orotidine 5'-phosphate decarboxylase)
Mixed, incl. Adenosine deaminase, and 5-Nucleotidase, C-terminal: KUN48441.1 (Hypothetical protein); KUN48558.1 (Ribokinase); KUN48019.1 (Bifunctional metallophosphatase/5'-nucleotidase); KUN47348.1 (Purine nucleoside phosphorylase); KUN47220.1 (Purine nucleoside phosphorylase); KUN47222.1 (Uridine kinase); add1 (Adenosine deaminase); deoA (Pyrimidine-nucleoside phosphorylase); KUN47224.1 (Cytidine deaminase); KUN46884.1 (Adenosine deaminase); KUN45823.1 (Adenosine deaminase); rihB (Ribonucleoside hydrolase); pyrH (Uridylate kinase); KUN45516.1 (Adenosine deaminase); KUN45196.1 (Bifunctional metallophosphatase/5'-nucleotidase); KUN44497.1 (Cytidine deaminase); KUN44411.1 (Bifunctional metallophosphatase/5'-nucleotidase); upp (Uracil phosphoribosyltransferase); add2 (Adenosine deaminase)
Mixed, incl. Adenosine deaminase, and 5-Nucleotidase, C-terminal: KUN48558.1 (Ribokinase); KUN48019.1 (Bifunctional metallophosphatase/5'-nucleotidase); KUN47348.1 (Purine nucleoside phosphorylase); KUN47220.1 (Purine nucleoside phosphorylase); add1 (Adenosine deaminase); deoA (Pyrimidine-nucleoside phosphorylase); KUN47224.1 (Cytidine deaminase); KUN46884.1 (Adenosine deaminase); KUN45823.1 (Adenosine deaminase); rihB (Ribonucleoside hydrolase); KUN45196.1 (Bifunctional metallophosphatase/5'-nucleotidase); KUN44497.1 (Cytidine deaminase); KUN44411.1 (Bifunctional metallophosphatase/5'-nucleotidase); add2 (Adenosine deaminase)
Adenosine deaminase, and 5-Nucleotidase, C-terminal: KUN48019.1 (Bifunctional metallophosphatase/5'-nucleotidase); add1 (Adenosine deaminase); KUN46884.1 (Adenosine deaminase); KUN45823.1 (Adenosine deaminase); KUN45196.1 (Bifunctional metallophosphatase/5'-nucleotidase)
Pyrimidine nucleoside metabolic process, and Phosphorylase superfamily: KUN47348.1 (Purine nucleoside phosphorylase); KUN47220.1 (Purine nucleoside phosphorylase); deoA (Pyrimidine-nucleoside phosphorylase); KUN47224.1 (Cytidine deaminase); KUN44497.1 (Cytidine deaminase)
Mixed, incl. Deoxyribonucleotide biosynthetic process, and DNA synthesis: pyrG (CTP synthetase); nrdB (Ribonucleoside-diphosphate reductase); KUN46344.1 (Ribonucleoside-diphosphate reductase); ndk (Nucleoside diphosphate kinase); KUN45328.1 (NrdH-redoxin); thyX (FAD-dependent thymidylate synthase); tmk (dTMP kinase); dcd_3 (Deoxycytidine triphosphate deaminase); KUN43870.1 (Hypothetical protein); nrdJ (Vitamin B12-dependent ribonucleotide reductase); tdk (Thymidine kinase); dut (Deoxyuridine 5'-triphosphate nucleotidohydrolase); adk-2 (Adenylate kinase); KUN41442.1 (Hypothetical protein); KUN38731.1 (Hypothetical protein); dcd_1 (Deoxycytidine triphosphate deaminase); dcd_2 (Deoxycytidine triphosphate deaminase)
